PTPRK
Organism: Equus caballus

Receptors in cell-cell communication lists:
1. PTPRK: listed by ConnectomeDB2025; inferred from the human pair; PMID 30924770, 8264577